L-tryptophan biosynthesis in Mucor ambiguus

Class: Amino-acid biosynthesis. Proteins placed by automatic annotation (unreviewed entries).

Sub-pathway: L-tryptophan from chorismate
Step 4 of 5: indole-3-glycerol-phosphate synthase (EC 4.1.1.48); phosphoribosylanthranilate isomerase (EC 5.3.1.24); anthranilate synthase (EC 4.1.3.27). Genes: MAM1_0020c01732 (A0A0C9M6E9)
  1-(2-carboxyphenylamino)-1-deoxy-D-ribulose 5-phosphate + H(+) = (1S,2R)-1-C-(indol-3-yl)glycerol 3-phosphate + CO2 + H2O [RHEA:23476]
  N-(5-phospho-beta-D-ribosyl)anthranilate = 1-(2-carboxyphenylamino)-1-deoxy-D-ribulose 5-phosphate [RHEA:21540]
  chorismate + L-glutamine = anthranilate + pyruvate + L-glutamate + H(+) [RHEA:21732]
Step 5 of 5: tryptophan synthase (EC 4.2.1.20). Genes: MAM1_0173d07235 (A0A0C9MW57)
  (1S,2R)-1-C-(indol-3-yl)glycerol 3-phosphate + L-serine = D-glyceraldehyde 3-phosphate + L-tryptophan + H2O [RHEA:10532]

Not placed at a step:
Other members. Genes: MAM1_0022c01878 (A0A0C9LRZ2)
